Organism: Actinomadura syzygii. Proteins placed by automatic annotation (unreviewed entries).

Member: D-alanine--D-alanine ligase (EC 6.3.2.4). Genes: ddl (FXF65_27470, A0A5D0U248), ddl (FXF65_19540, A0A5D0U6X6), vanA (FXF65_12755, A0A5D0UA61), ddl (FXF65_13230, A0A5D0UAM0)
  2 D-alanine + ATP = D-alanyl-D-alanine + ADP + phosphate + H(+) [RHEA:11224]
Member: UDP-N-acetylmuramate dehydrogenase (EC 1.3.1.98). Genes: murB (FXF65_00485, A0A5D0UIS0)
  UDP-N-acetyl-alpha-D-muramate + NADP(+) = UDP-N-acetyl-3-O-(1-carboxyvinyl)-alpha-D-glucosamine + NADPH + H(+) [RHEA:12248]
Member: UDP-N-acetylmuramoyl-L-alanine--D-glutamate ligase (EC 6.3.2.9). Genes: murD (FXF65_28900, A0A5D0TXE5)
  UDP-N-acetyl-alpha-D-muramoyl-L-alanine + D-glutamate + ATP = UDP-N-acetyl-alpha-D-muramoyl-L-alanyl-D-glutamate + ADP + phosphate + H(+) [RHEA:16429]
Member: UDP-N-acetylglucosamine 1-carboxyvinyltransferase (EC 2.5.1.7). Genes: murA (FXF65_41180, A0A5D0TQU3), murA (FXF65_03460, A0A5D0UPM9)
  phosphoenolpyruvate + UDP-N-acetyl-alpha-D-glucosamine = UDP-N-acetyl-3-O-(1-carboxyvinyl)-alpha-D-glucosamine + phosphate [RHEA:18681]
Member: UDP-N-acetylmuramate--L-alanine ligase (EC 6.3.2.8). Genes: murC (FXF65_28915, A0A5D0TYZ2)
  UDP-N-acetyl-alpha-D-muramate + L-alanine + ATP = UDP-N-acetyl-alpha-D-muramoyl-L-alanine + ADP + phosphate + H(+) [RHEA:23372]
Member: UDP-N-acetylmuramoyl-L-alanyl-D-glutamate--2,6-diaminopimelate ligase (EC 6.3.2.13). Genes: murE (FXF65_28885, A0A5D0TXX5)
  UDP-N-acetyl-alpha-D-muramoyl-L-alanyl-D-glutamate + meso-2,6-diaminopimelate + ATP = UDP-N-acetyl-alpha-D-muramoyl-L-alanyl-gamma-D-glutamyl-meso-2,6-diaminopimelate + ADP + phosphate + H(+) [RHEA:23676]
Member: peptidoglycan glycosyltransferase (EC 2.4.99.28). Genes: rodA (FXF65_31840, A0A5D0TYT8)
  [GlcNAc-(1->4)-Mur2Ac(oyl-L-Ala-gamma-D-Glu-L-Lys-D-Ala-D-Ala)](n)-di-trans,octa-cis-undecaprenyl diphosphate + beta-D-GlcNAc-(1->4)-Mur2Ac(oyl-L-Ala-gamma-D-Glu-L-Lys-D-Ala-D-Ala)-di-trans,octa-cis-undecaprenyl diphosphate = [GlcNAc-(1->4)-Mur2Ac(oyl-L-Ala-gamma-D-Glu-L-Lys-D-Ala-D-Ala)](n+1)-di-trans,octa-cis-undecaprenyl diphosphate + di-trans,octa-cis-undecaprenyl diphosphate + H(+) [RHEA:23708]
Member: UDP-N-acetylmuramoyl-tripeptide--D-alanyl-D-alanine ligase (EC 6.3.2.10). Genes: murF (FXF65_28890, A0A5D0U1K3)
  D-alanyl-D-alanine + UDP-N-acetyl-alpha-D-muramoyl-L-alanyl-gamma-D-glutamyl-meso-2,6-diaminopimelate + ATP = UDP-N-acetyl-alpha-D-muramoyl-L-alanyl-gamma-D-glutamyl-meso-2,6-diaminopimeloyl-D-alanyl-D-alanine + ADP + phosphate + H(+) [RHEA:28374]
Member: phospho-N-acetylmuramoyl-pentapeptide-transferase (EC 2.7.8.13). Genes: mraY (FXF65_28895, A0A5D0TZT8)
  UDP-N-acetyl-alpha-D-muramoyl-L-alanyl-gamma-D-glutamyl-meso-2,6-diaminopimeloyl-D-alanyl-D-alanine + di-trans,octa-cis-undecaprenyl phosphate = di-trans,octa-cis-undecaprenyl diphospho-N-acetyl-alpha-D-muramoyl-L-alanyl-D-glutamyl-meso-2,6-diaminopimeloyl-D-alanyl-D-alanine + UMP [RHEA:28386]
Member: undecaprenyldiphospho-muramoylpentapeptide beta-N-acetylglucosaminyltransferase (EC 2.4.1.227). Genes: murG (FXF65_28910, A0A5D0TZN3), murG (FXF65_12740, A0A5D0UAD6)
  di-trans,octa-cis-undecaprenyl diphospho-N-acetyl-alpha-D-muramoyl-L-alanyl-D-glutamyl-meso-2,6-diaminopimeloyl-D-alanyl-D-alanine + UDP-N-acetyl-alpha-D-glucosamine = di-trans,octa-cis-undecaprenyl diphospho-[N-acetyl-alpha-D-glucosaminyl-(1->4)]-N-acetyl-alpha-D-muramoyl-L-alanyl-D-glutamyl-meso-2,6-diaminopimeloyl-D-alanyl-D-alanine + UDP + H(+) [RHEA:31227]
Member: lipid II isoglutaminyl synthase (glutamine-hydrolyzing) (EC 6.3.5.13); glutaminase (EC 3.5.1.2). Genes: gatD (FXF65_40600, A0A5D0TPP2)
  beta-D-GlcNAc-(1->4)-Mur2Ac(oyl-L-Ala-gamma-D-Glu-L-Lys-D-Ala-D-Ala)-di-trans,octa-cis-undecaprenyl diphosphate + L-glutamine + ATP + H2O = beta-D-GlcNAc-(1->4)-Mur2Ac(oyl-L-Ala-D-isoglutaminyl-L-Lys-D-Ala-D-Ala)-di-trans,octa-cis-undecaprenyl diphosphate + L-glutamate + ADP + phosphate + H(+) [RHEA:57928]
  L-glutamine + H2O = L-glutamate + NH4(+) [RHEA:15889]
Member: lipid II isoglutaminyl synthase (glutamine-hydrolyzing) (EC 6.3.5.13). Genes: murT (FXF65_40595, A0A5D0TQ91)
  beta-D-GlcNAc-(1->4)-Mur2Ac(oyl-L-Ala-gamma-D-Glu-L-Lys-D-Ala-D-Ala)-di-trans,octa-cis-undecaprenyl diphosphate + L-glutamine + ATP + H2O = beta-D-GlcNAc-(1->4)-Mur2Ac(oyl-L-Ala-D-isoglutaminyl-L-Lys-D-Ala-D-Ala)-di-trans,octa-cis-undecaprenyl diphosphate + L-glutamate + ADP + phosphate + H(+) [RHEA:57928]
  beta-D-GlcNAc-(1->4)-Mur2Ac(oyl-L-Ala-gamma-D-Glu-L-Lys-D-Ala-D-Ala)-di-trans,octa-cis-undecaprenyl diphosphate + ATP = beta-D-GlcNAc-(1->4)-Mur2Ac(oyl-L-Ala-gamma-D-O-P-Glu-L-Lys-D-Ala-D-Ala)-di-trans,octa-cis-undecaprenyl diphosphate + ADP [RHEA:59488]
  beta-D-GlcNAc-(1->4)-Mur2Ac(oyl-L-Ala-gamma-D-O-P-Glu-L-Lys-D-Ala-D-Ala)-di-trans,octa-cis-undecaprenyl diphosphate + NH4(+) = beta-D-GlcNAc-(1->4)-Mur2Ac(oyl-L-Ala-D-isoglutaminyl-L-Lys-D-Ala-D-Ala)-di-trans,octa-cis-undecaprenyl diphosphate + phosphate + H(+) [RHEA:57932]
Other members. Genes: FXF65_39680 (A0A5D0TQP2), FXF65_39685 (A0A5D0TS34), FXF65_28410 (A0A5D0TZV8), FXF65_28070 (A0A5D0U0J3), murJ (FXF65_13275, A0A5D0UCI9), FXF65_14910 (A0A5D0UCT0), FXF65_14320 (A0A5D0UEG3), FXF65_09805 (A0A5D0UFV2)

Pathway: peptidoglycan biosynthesis (cell wall biogenesis) in Actinomadura syzygii.
